Organism: Dictyobacter arantiisoli. Proteins placed by automatic annotation (unreviewed entries).

Sub-pathway: FMN from riboflavin (ATP route)
Step 1 of 1: riboflavin kinase (EC 2.7.1.26); FAD synthase (EC 2.7.7.2). Genes: KDI_06140 (A0A5A5T6G5)
  riboflavin + ATP = FMN + ADP + H(+) [RHEA:14357]
  FMN + ATP + H(+) = FAD + diphosphate [RHEA:17237]

Pathway: FMN biosynthesis (cofactor biosynthesis) in Dictyobacter arantiisoli.
